Valine, leucine and isoleucine degradation in Enterococcus canis NBRC 100695
Subsystem of EMBL GEMs Enterococcus canis NBRC 100695, a genome-scale metabolic model of Enterococcus canis NBRC 100695. It holds 3 reactions and 4 genes.
The model file names no subsystems; reactions are grouped by the subsystem or pathway that their identifiers have in BiGG, VMH, KEGG or MetaCyc, so a group may be only a fragment of its pathway.

1. 2-oxoisovalerate dehydrogenase (acylating; 4-methyl-2-oxopentaoate) (OIVD1r), EC 1.2.1.25
   4-Methyl-2-oxopentanoate + CoA + NAD+ => CO2 + NADH + Isovaleryl-CoA  (cytosol)
   Genes: WP_067394423.1 and WP_067394425.1 and WP_067394429.1 and WP_067394431.1

2. 2-oxoisovalerate dehydrogenase (acylating; 3-methyl-2-oxobutanoate) (OIVD2), EC 1.2.1.25
   3-Methyl-2-oxobutanoate + CoA + NAD+ => CO2 + NADH + Isobutyryl-CoA  (cytosol)
   Genes: WP_067394423.1 and WP_067394425.1 and WP_067394429.1 and WP_067394431.1

3. 2-oxoisovalerate dehydrogenase (acylating; 3-methyl-2-oxopentanoate) (OIVD3), EC 1.2.1.25
   (S)-3-Methyl-2-oxopentanoate + CoA + NAD+ => CO2 + NADH + 2-Methylbutanoyl-CoA  (cytosol)
   Genes: WP_067394423.1 and WP_067394425.1 and WP_067394429.1 and WP_067394431.1